Organism: Cytophaga hutchinsonii ATCC 33406. Proteins placed by automatic annotation (unreviewed entries).

Member: D-alanine--D-alanine ligase (EC 6.3.2.4). Genes: ddlA (CHU_0924, A0A6N4SPG5)
  2 D-alanine + ATP = D-alanyl-D-alanine + ADP + phosphate + H(+) [RHEA:11224]
Member: UDP-N-acetylmuramate dehydrogenase (EC 1.3.1.98). Genes: murB (CHU_2214, A0A6N4SSU2)
  UDP-N-acetyl-alpha-D-muramate + NADP(+) = UDP-N-acetyl-3-O-(1-carboxyvinyl)-alpha-D-glucosamine + NADPH + H(+) [RHEA:12248]
Member: glutamate racemase (EC 5.1.1.3). Genes: murI (CHU_1088, A0A6N4SPV2), murI (CHU_2624, A0A6N4SU13)
  L-glutamate = D-glutamate [RHEA:12813]
Member: UDP-N-acetylglucosamine 1-carboxyvinyltransferase (EC 2.5.1.7). Genes: murA (CHU_1552, A0A6N4SR52)
  phosphoenolpyruvate + UDP-N-acetyl-alpha-D-glucosamine = UDP-N-acetyl-3-O-(1-carboxyvinyl)-alpha-D-glucosamine + phosphate [RHEA:18681]
Member: UDP-N-acetylmuramoyl-tripeptide--D-alanyl-D-alanine ligase (EC 6.3.2.10). Genes: murF (CHU_0699, A0A6N4SNW8)
  D-alanyl-D-alanine + UDP-N-acetyl-alpha-D-muramoyl-L-alanyl-gamma-D-glutamyl-meso-2,6-diaminopimelate + ATP = UDP-N-acetyl-alpha-D-muramoyl-L-alanyl-gamma-D-glutamyl-meso-2,6-diaminopimeloyl-D-alanyl-D-alanine + ADP + phosphate + H(+) [RHEA:28374]
Other members. Genes: CHU_1418 (A0A6N4SQP2), CHU_1417 (A0A6N4SQY0)

Pathway: peptidoglycan biosynthesis (cell wall biogenesis) in Cytophaga hutchinsonii ATCC 33406.
